# Vesicle trafficking > multi-pathway trafficking regulation > clathrin coated vesicle (CCV) machinery > AP-3 cargo adaptor complex > large subunit delta (AP3D)

Organism: Cucumis sativus
Source: MapMan bin assignment (MapMan store resource 536)

Genes assigned to this bin (1):
- csav3_1g006710

Identifier: 22.5.1.4.1
Parent bin: Vesicle trafficking > multi-pathway trafficking regulation > clathrin coated vesicle (CCV) machinery > AP-3 cargo adaptor complex
